Coenzyme metabolism > lipoic acid biosynthesis > lipoyltransferase
Glycine max, MapMan bin assignment (MapMan store resource 533)

Identifier: 7.15.2
Parent bin: Coenzyme metabolism > lipoic acid biosynthesis

Genes assigned to this bin (4):
LOC100800573, LOC100818934, LOC100797208, LOC100802770
